Organism: Dietzia timorensis. Proteins placed by automatic annotation (unreviewed entries).

Sub-pathway: (S)-tetrahydrodipicolinate from L-aspartate
Step 1 of 4: aspartate kinase (EC 2.7.2.4). Genes: BJL86_0495 (A0A173LL23)
  L-aspartate + ATP = 4-phospho-L-aspartate + ADP [RHEA:23776]
Step 2 of 4: aspartate-semialdehyde dehydrogenase (EC 1.2.1.11). Genes: asd (BJL86_0496, A0A173LIN4)
  L-aspartate 4-semialdehyde + phosphate + NADP(+) = 4-phospho-L-aspartate + NADPH + H(+) [RHEA:24284]
Step 3 of 4: 4-hydroxy-tetrahydrodipicolinate synthase (EC 4.3.3.7). Genes: dapA (BJL86_3147, A0A173LNR0), dapA (BJL86_1809, A0A173LPN7)
  L-aspartate 4-semialdehyde + pyruvate = (2S,4S)-4-hydroxy-2,3,4,5-tetrahydrodipicolinate + H2O + H(+) [RHEA:34171]
Step 4 of 4: 4-hydroxy-tetrahydrodipicolinate reductase (EC 1.17.1.8). Genes: dapB (BJL86_1813, A0A173LLR1)
  (S)-2,3,4,5-tetrahydrodipicolinate + NADP(+) + H2O = (2S,4S)-4-hydroxy-2,3,4,5-tetrahydrodipicolinate + NADPH + H(+) [RHEA:35331]
  (S)-2,3,4,5-tetrahydrodipicolinate + NAD(+) + H2O = (2S,4S)-4-hydroxy-2,3,4,5-tetrahydrodipicolinate + NADH + H(+) [RHEA:35323]

Sub-pathway: LL-2,6-diaminopimelate from (S)-tetrahydrodipicolinate (succinylase route)
Step 1 of 3: 2,3,4,5-tetrahydropyridine-2,6-dicarboxylate N-succinyltransferase (EC 2.3.1.117). Genes: dapD (BJL86_2039, A0A173LKF2)
  (S)-2,3,4,5-tetrahydrodipicolinate + succinyl-CoA + H2O = (S)-2-succinylamino-6-oxoheptanedioate + CoA [RHEA:17325]

Sub-pathway: DL-2,6-diaminopimelate from LL-2,6-diaminopimelate
Step 1 of 1: diaminopimelate epimerase (EC 5.1.1.7). Genes: dapF (BJL86_1792, A0A173LKZ4)
  (2S,6S)-2,6-diaminopimelate = meso-2,6-diaminopimelate [RHEA:15393]

Sub-pathway: L-lysine from DL-2,6-diaminopimelate
Step 1 of 1: diaminopimelate decarboxylase (EC 4.1.1.20). Genes: lysA (BJL86_1996, A0A173LM58)
  meso-2,6-diaminopimelate + H(+) = L-lysine + CO2 [RHEA:15101]

Pathway: L-lysine biosynthesis via DAP pathway (amino-acid biosynthesis) in Dietzia timorensis.
